Steroid degradation - Orrella dioscoreae
KEGG pathway odi00984
Organism: Orrella dioscoreae (Prokaryotes > Bacteria > Betaproteobacteria > Orrella)
The steps and any description are KEGG's general ones. This genome's genes are matched to them by orthology.
Class: Metabolism > Xenobiotics biodegradation and metabolism

[Reactions]
* 3-[(3aS,4S,5R,7aS)-5-Hydroxy-7a-methyl-1-oxooctahydro-1H-inden-4-yl]-3-oxopropanoyl-CoA => Acetyl-CoA + (3aS,4S,5R,7aS)-5-Hydroxy-7a-methyl-1-oxooctahydro-1H-indene-4-carboxyl-CoA. 3-[(3aS,4S,5R,7aS)-5-Hydroxy-7a-methyl-1-oxooctahydro-1H-inden-4-yl]-3-oxopropanoyl-CoA + CoA <=> (3aS,4S,5R,7aS)-5-Hydroxy-7a-methyl-1-oxooctahydro-1H-indene-4-carboxyl-CoA + Acetyl-CoA (R13479, EC 2.3.1.16). Catalysed by acetyl-CoA acyltransferase: ODI_R4342.
* 9-Carboxy-6-methyl-3,7-dioxononanoyl-CoA => Acetyl-CoA + 7-Carboxy-4-methyl-5-oxoheptanoyl-CoA. 9-Carboxy-6-methyl-3,7-dioxononanoyl-CoA + CoA <=> 7-Carboxy-4-methyl-5-oxoheptanoyl-CoA + Acetyl-CoA (R13483, EC 2.3.1.16). Catalysed by acetyl-CoA acyltransferase: ODI_R4342.
* (25R)-3-Oxocholest-4-en-26-oyl-CoA <=> (25S)-3-Oxocholest-4-en-26-oyl-CoA (R13462, EC 5.1.99.4). Catalysed by alpha-methylacyl-CoA racemase: ODI_R0838.
* 3,24-Dioxocholest-4-en-26-oyl-CoA => Propanoyl-CoA + 3-Oxochol-4-en-24-oyl-CoA. 3,24-Dioxocholest-4-en-26-oyl-CoA + CoA <=> 3-Oxochol-4-en-24-oyl-CoA + Propanoyl-CoA (R13467, EC 2.3.1.16). Catalysed by acetyl-CoA acyltransferase: ODI_R4342.
* 3,22-Dioxochol-4-en-24-oyl-CoA => Acetyl-CoA + 3-Oxopregnene-20-carboxyl-CoA. 3,22-Dioxochol-4-en-24-oyl-CoA + CoA <=> 3-Oxopregnene-20-carboxyl-CoA + Acetyl-CoA (R13471, EC 2.3.1.16). Catalysed by acetyl-CoA acyltransferase: ODI_R4342.
